Murein Biosynthesis in Micrococcus terreus CGMCC 1 7054
Subsystem of EMBL GEMs Micrococcus terreus CGMCC 1 7054, a genome-scale metabolic model of Micrococcus terreus CGMCC 1 7054. It holds 8 reactions and 4 genes.
The model file names no subsystems; reactions are grouped by the subsystem or pathway that their identifiers have in BiGG, VMH, KEGG or MetaCyc, so a group may be only a fragment of its pathway.

1. Murein polymerizing transglycosylase
   2 Undecaprenyl-diphospho-N-acetylmuramoyl-(N-acetylglucosamine)-L-ala-D-glu-meso-2,6-diaminopimeloyl-D-ala-D-ala [cytosol] => 2 H+ [cytosol] + 2 Undecaprenyl diphosphate [cytosol] + Two linked disacharide pentapeptide murein units (uncrosslinked, middle of chain) [periplasm]
   Genes: WP_091695945.1 or WP_091699087.1

2. Murein crosslinking transpeptidase 1A:(A2pm->D-ala) (periplasm)
   Two linked disacharide pentapeptide murein units (uncrosslinked, middle of chain) => D-Alanine + Two disacharide linked murein units, pentapeptide crosslinked tetrapeptide (A2pm->D-ala) (middle of chain)  (periplasm)
   Genes: WP_091695870.1 or WP_091699087.1

3. Murein D,D-carboxypeptidase (murein5px4p) (periplasm), EC 3.4.16.4
   H2O + Two disacharide linked murein units, pentapeptide crosslinked tetrapeptide (A2pm->D-ala) (middle of chain) => D-Alanine + Two disacharide linked murein units, tetrapeptide corsslinked tetrapeptide (A2pm->D-ala) (middle of chain)  (periplasm)
   Genes: WP_091698793.1

4. Murein D,D-carboxypeptidase (murein5p5p) (periplasm), EC 3.4.16.4
   H2O + Two linked disacharide pentapeptide murein units (uncrosslinked, middle of chain) => D-Alanine + Two linked disacharide pentapeptide and tetrapeptide murein units (uncrosslinked, middle of chain)  (periplasm)
   Genes: WP_091698793.1

5. Murein D,D-carboxypeptidase (murein5p4p) (periplasm), EC 3.4.16.4
   H2O + Two linked disacharide pentapeptide and tetrapeptide murein units (uncrosslinked, middle of chain) => D-Alanine + Two linked disacharide tetrapeptide murein units (uncrosslinked, middle of chain)  (periplasm)
   Genes: WP_091698793.1

6. Murein polymerizing transglycosylase 2 (three linked units)
   Undecaprenyl-diphospho-N-acetylmuramoyl-(N-acetylglucosamine)-L-ala-D-glu-meso-2,6-diaminopimeloyl-D-ala-D-ala [cytosol] + Two linked disacharide pentapeptide murein units (uncrosslinked, middle of chain) [periplasm] => H+ [cytosol] + Undecaprenyl diphosphate [cytosol] + Three linked disacharide pentapeptide murein units (uncrosslinked, middle of chain) [periplasm]

7. Murein crosslinking transpeptidase 1A:(A2pm->D-ala) (periplasm)
   Three linked disacharide pentapeptide murein units (uncrosslinked, middle of chain) => 2 D-Alanine + Three disacharide linked murein units (pentapeptide crosslinked tetrapeptide (A2pm->D-ala) tetrapeptide corsslinked tetrapeptide (A2pm->D-ala)) (middle of chain)  (periplasm)
   Genes: WP_091695870.1 or WP_091699087.1

8. Murein D,D-carboxypeptidase (murein5px4px4p) (periplasm), EC 3.4.16.4
   H2O + Three disacharide linked murein units (pentapeptide crosslinked tetrapeptide (A2pm->D-ala) tetrapeptide corsslinked tetrapeptide (A2pm->D-ala)) (middle of chain) => D-Alanine + Three disacharide linked murein units (tetrapeptide crosslinked tetrapeptide (A2pm->D-ala) & tetrapeptide corsslinked tetrapeptide (A2pm->D-ala)) (middle of chain)  (periplasm)
   Genes: WP_091698793.1